Anaplerotic Reactions in Pantoea septica LMG 5345
Subsystem of EMBL GEMs Pantoea septica LMG 5345, a genome-scale metabolic model of Pantoea septica LMG 5345. It holds 8 reactions and 9 genes.
The model file names no subsystems; reactions are grouped by the subsystem or pathway that their identifiers have in BiGG, VMH, KEGG or MetaCyc, so a group may be only a fragment of its pathway.

- Isocitrate => Glyoxylate + Succinate in the cytosol. Isocitrate lyase (EC 4.1.3.1), encoded by WP_048785046.1.
- Acetyl-CoA + Glyoxylate + H2O => Coenzyme A + H+ + L-Malate in the cytosol. Malate synthase (EC 2.3.3.9), encoded by WP_084885054.1.
- L-Malate + Nicotinamide adenine dinucleotide => CO2 + Nicotinamide adenine dinucleotide - reduced + Pyruvate in the cytosol. Malic enzyme (NAD) (EC 1.1.1.39), encoded by WP_033791575.1.
- L-Malate + Nicotinamide adenine dinucleotide phosphate => CO2 + Nicotinamide adenine dinucleotide phosphate - reduced + Pyruvate in the cytosol. Malic enzyme (NADP) (EC 1.1.1.40), encoded by WP_033791757.1.
- H2O + Diphosphate => H+ + 2 Phosphate in the cytosol. Inorganic diphosphatase (EC 3.6.1.1), encoded by WP_033791995.1 or WP_033792317.1 or WP_084885092.1.
- H2O + Inorganic triphosphate => H+ + Phosphate + Diphosphate in the cytosol. Inorganic triphosphatase (EC 3.6.1.25), encoded by WP_033791995.1 or WP_084885092.1.
- CO2 + H2O + Phosphoenolpyruvate => H+ + Oxaloacetate + Phosphate in the cytosol. Phosphoenolpyruvate carboxylase (EC 4.1.1.31), encoded by WP_033792993.1.
- ATP + Oxaloacetate => ADP + CO2 + Phosphoenolpyruvate in the cytosol. Phosphoenolpyruvate carboxykinase (EC 4.1.1.49), encoded by WP_084885239.1.

Genes: WP_048785046.1, WP_084885054.1, WP_033791575.1, WP_033791757.1, WP_033791995.1, WP_033792317.1, WP_084885092.1, WP_033792993.1, WP_084885239.1